A KEGG organism pathway
Organism: Oleispira antarctica (Prokaryotes > Bacteria > other Gammaproteobacteria > Oleispira)
Genes are placed on KEGG's reference pathway by orthology. The organism may not use every step.

Reaction sequence 1 (genes listed for only part of it):
1) Triacylglycerol => 1,2-Diacyl-sn-glycerol. Triacylglycerol + H2O <=> 1,2-Diacyl-sn-glycerol + Fatty acid (R02250, EC 3.1.1.3). Catalysed by triacylglycerol lipase: hlyC (OLEAN_C31780), lipA (OLEAN_C07260), hlyC (OLEAN_C38260), hlyC (OLEAN_C36820), OLEAN_C17610.
2) 1,2-Diacyl-sn-glycerol => 1-Acylglycerol. 1,2-Diacyl-sn-glycerol + H2O <=> 1-Acylglycerol + Fatty acid (R02687, EC 3.1.1.3). Catalysed by triacylglycerol lipase: hlyC, lipA, OLEAN_C17610.
3) 1-Acylglycerol => Glycerol. Reaction R01351. No gene is listed for this step.

Further reactions:
  sn-Glycerol 3-phosphate => 1-Acyl-sn-glycerol 3-phosphate. sn-Glycerol 3-phosphate + Acyl-CoA <=> 1-Acyl-sn-glycerol 3-phosphate + CoA (R00851, EC 2.3.1.15). Catalysed by glycerol-3-phosphate O-acyltransferase: plsB (OLEAN_C14790).
  1-Acyl-sn-glycerol 3-phosphate => Phosphatidate. Phosphatidate + CoA <=> 1-Acyl-sn-glycerol 3-phosphate + Acyl-CoA (R02241, EC 2.3.1.51). Catalysed by 1-acyl-sn-glycerol-3-phosphate acyltransferase: plsC (OLEAN_C01440), plsC (OLEAN_C22450).
  Glycerol => sn-Glycerol 3-phosphate. ATP + Glycerol <=> ADP + sn-Glycerol 3-phosphate (R00847, EC 2.7.1.30). Catalysed by glycerol kinase: glpK (OLEAN_C12650).
  D-Glycerate => 3-Phospho-D-glycerate. ATP + D-Glycerate <=> ADP + 3-Phospho-D-glycerate (R01514, EC 2.7.1.31). Catalysed by D-glycerate 3-kinase: OLEAN_C31640.
  Acyl-[acyl-carrier protein] => Acyl phosphate. Acyl-[acyl-carrier protein] + Orthophosphate <=> Acyl phosphate + Acyl-carrier protein (R12240, EC 2.3.1.274). Catalysed by phosphate acyltransferase: plsX (OLEAN_C20040).

This pathway is Glycerolipid metabolism - Oleispira antarctica.
KEGG pathway oai00561
Class: Metabolism > Lipid metabolism
